L-kynurenine degradation in Jannaschia aquimarina

Class: Amino-acid degradation. Proteins placed by automatic annotation (unreviewed entries).

Sub-pathway: L-alanine and anthranilate from L-kynurenine
Step 1 of 1: kynureninase (EC 3.7.1.3). Genes: kynU (jaqu_15700, A0A0D1CPV7)
  3-hydroxy-L-kynurenine + H2O = 3-hydroxyanthranilate + L-alanine + H(+) [RHEA:25143]
  L-kynurenine + H2O = anthranilate + L-alanine + H(+) [RHEA:16813]
